Peptidoglycan recycling in Paracidovorax anthurii

Class: Cell wall biogenesis. Proteins placed by automatic annotation (unreviewed entries).

Member: anhydro-N-acetylmuramic acid kinase (EC 2.7.1.170). Genes: anmK (AX018_103837, A0A328YTG5)
  1,6-anhydro-N-acetyl-beta-muramate + ATP + H2O = N-acetyl-D-muramate 6-phosphate + ADP + H(+) [RHEA:24952]
Member: UDP-N-acetylmuramate L-alanyl-gamma-D-glutamyl-meso-2,6-diaminoheptanedioate ligase (EC 6.3.2.45). Genes: mpl (AX018_1003113, A0A328ZIV4)
  UDP-N-acetyl-alpha-D-muramate + L-alanyl-gamma-D-glutamyl-meso-2,6-diaminopimelate + ATP = UDP-N-acetyl-alpha-D-muramoyl-L-alanyl-gamma-D-glutamyl-meso-2,6-diaminopimelate + ADP + phosphate + H(+) [RHEA:29563]
Other members. Genes: nagZ (AX018_101933, A0A328Z7G1)
